A KEGG organism pathway
Organism: Syntrophothermus lipocalidus (Prokaryotes > Bacteria > Clostridia > Syntrophothermus)
Genes are placed on KEGG's reference pathway by orthology. The organism may not use every step.

[Genes]
Slip_0108: transcription-repair coupling factor [K03723; EC 5.6.2.4]
Slip_1864: excinuclease ABC, A subunit [K03701]
Slip_1865: excinuclease ABC, B subunit [K03702]
Slip_1863: excinuclease ABC, C subunit [K03703]
Slip_0618: UvrD/REP helicase [K03657; EC 5.6.2.4]
Slip_1695: DNA polymerase I [K02335; EC 2.7.7.7]
Slip_0619: DNA ligase, NAD-dependent [K01972; EC 6.5.1.2]

The pathway described above: Nucleotide excision repair - Syntrophothermus lipocalidus
KEGG pathway slp03420
Class: Genetic Information Processing > Replication and repair
